7,8-dihydroneopterin triphosphate biosynthesis in Streptococcus phocae

Class: Cofactor biosynthesis. Proteins placed by automatic annotation (unreviewed entries).

Sub-pathway: 7,8-dihydroneopterin triphosphate from GTP
Step 1 of 1: GTP cyclohydrolase I (EC 3.5.4.16). Genes: folE (AKK44_01950, A0A0P6S6U4)
  GTP + H2O = 7,8-dihydroneopterin 3'-triphosphate + formate + H(+) [RHEA:17473]
